A KEGG organism pathway
Organism: Neomoorella humiferrea (Prokaryotes > Bacteria > Clostridia > Neomoorella)
Genes are placed on KEGG's reference pathway by orthology. The organism may not use every step.
Only part of this genome's gene assignments is listed here.

Interactions and regulation (reference wiring, genes placed by orthology)
- Key: -> activation, -| inhibition, => induced expression, =| repressed expression, --- binding, -+- dissociation, ..> indirect effect, -/- lost interaction, ... state change.
- macA_1/macA_2 --- swrC

Genes
- macA_1 (MHLNE_24200): membrane fusion protein, multidrug efflux system [K03585]
- macA_2 (MHLNE_24500): membrane fusion protein, multidrug efflux system [K03585]
- htrB (MHLNE_25130): serine protease Do [K04771; EC 3.4.21.107]
- swrC (MHLNE_24490): multidrug efflux pump [K18138]

Name of this pathway: Cationic antimicrobial peptide (CAMP) resistance - Neomoorella humiferrea
KEGG pathway mhui01503
Class: Human Diseases > Drug resistance: antimicrobial

Cationic antimicrobial peptides (CAMPs) play an important role in host defense against microbial infection and are key components of the innate immune response. These are found among all classes of life ranging from prokaryotes to humans. In addition to the natural peptides, thousands of synthetic variants have been produced. CAMPs weaken the integrity of the bacterial inner and outer membranes and subsequently kill bacterial cells. On the other hand, bacteria have developed a number of mechanisms against CAMPs. These resistance mechanisms include decreased affinity to CAMPs by substitution of anionic cell surface constituents with cationic molecules; biosynthesis and crosslinking of cell envelope components; external trapping mechanisms that bind or neutralize the CAMPs by direct secretion of proteins, or the release of CAMPs binding molecules from the host cell surface; membrane efflux pumps; and production of peptidases.
